One subsystem of EMBL GEMs Streptomyces griseoplanus NRRL B 3064, a genome-scale metabolic model of Streptomyces griseoplanus NRRL B 3064: 5 reactions and 3 genes.
The model file names no subsystems; reactions are grouped by the subsystem or pathway that their identifiers have in BiGG, VMH, KEGG or MetaCyc, so a group may be only a fragment of its pathway.

- 3 H2O + Beta-1,3/1,4-glucan (Barley, n=4, Glc beta1->3,4 Glc) => 4 D-Glucose in the cytosol. Glucan hydrolysis by beta-1,4- and beta-1,3 glucosidase, encoded by WP_055589093.1 or WP_079063213.1.
- 5 H2O + Beta-1,3/1,4-glucan (Barley, n=6, Glc beta1->3,4 Glc) => 6 D-Glucose in the cytosol. Glucan hydrolysis by beta-1,4- and beta-1,3 glucosidase, encoded by WP_055589093.1 or WP_079063213.1.
- 249 H2O + Beta-1,3/1,4-glucan (Barley, n=1500, Glc beta1->3,4 Glc) => 250 Beta-1,3/1,4-glucan (Barley, n=6, Glc beta1->3,4 Glc) in the extracellular space. Glucan hydrolysis by beta-1,4- and beta-1,3 glucosidase, encoded by WP_055589340.1.
- 309 H2O + Beta-1,3/1,4-glucan (Barley, n=1500, Glc beta1->3,4 Glc) => 180 Beta-1,3/1,4-glucan (Barley, n=4, Glc beta1->3,4 Glc) + 130 Beta-1,3/1,4-glucan (Barley, n=6, Glc beta1->3,4 Glc) in the extracellular space. Glucan hydrolysis by beta-1,4- and beta-1,3 glucosidase, encoded by WP_055589340.1.
- 374 H2O + Beta-1,3/1,4-glucan (Barley, n=1500, Glc beta1->3,4 Glc) => 375 Beta-1,3/1,4-glucan (Barley, n=4, Glc beta1->3,4 Glc) in the extracellular space. Glucan hydrolysis by beta-1,4- and beta-1,3 glucosidase, encoded by WP_055589340.1.

Subsystem: Glucan Metabolism